# Citrate cycle (TCA cycle) - Halichoeres trimaculatus (threespot wrasse)
KEGG pathway htc00020
Organism: Halichoeres trimaculatus (threespot wrasse) (Eukaryotes > Animals > Fishes > other Teleostei)
Derived from the reference map by orthology, which does not show that the pathway is active here.
Only part of this genome's gene assignments is listed here.
Class: Metabolism > Carbohydrate metabolism

[Citrate cycle (TCA cycle, Krebs cycle) (module M00009, complete in this genome)]
(1) Acetyl-CoA + Oxaloacetate <=> Citrate. Citrate + CoA <=> Acetyl-CoA + H2O + Oxaloacetate (R00351, EC 2.3.3.1). Catalysed by citrate synthase: cs (141799624).
(2) Citrate <=> Isocitrate. Citrate <=> cis-Aconitate + H2O (R01325, EC 4.2.1.3). Catalysed by aconitate hydratase: aco1 (141784373), aco2 (141785180), 141809485. Then: Isocitrate <=> cis-Aconitate + H2O (R01900, EC 4.2.1.3). Catalysed by aconitate hydratase: aco1, aco2, 141809485. Alternatively: Citrate <=> Isocitrate (R01324, EC 4.2.1.3). Catalysed by aconitate hydratase: aco1, aco2, 141809485.
(3) Isocitrate => 2-Oxoglutarate. Isocitrate + NADP+ <=> Oxalosuccinate + NADPH + H+ (R01899, EC 1.1.1.42). Catalysed by isocitrate dehydrogenase: 141788228, idh2 (141796833), idh1 (141808251). Then: Oxalosuccinate <=> 2-Oxoglutarate + CO2 (R00268, EC 1.1.1.42). Catalysed by isocitrate dehydrogenase: 141788228, idh2, idh1. Alternatively: Isocitrate + NADP+ <=> 2-Oxoglutarate + CO2 + NADPH + H+ (R00267, EC 1.1.1.42). Catalysed by isocitrate dehydrogenase: 141788228, idh2, idh1. Alternatively: Isocitrate + NAD+ <=> 2-Oxoglutarate + CO2 + NADH + H+ (R00709, EC 1.1.1.41). Catalysed by isocitrate dehydrogenase (NAD+): 141787719, idh3b (141795247), idh3a (141796335), 141798942, idh3g (141798966).
(4) 2-Oxoglutarate + Enzyme N6-(lipoyl)lysine => [Dihydrolipoyllysine-residue succinyltransferase] S-succinyldihydrolipoyllysine. 2-Oxoglutarate + Thiamin diphosphate <=> 3-Carboxy-1-hydroxypropyl-ThPP + CO2 (R00621, EC 1.2.4.2). Catalysed by 2-oxoglutarate dehydrogenase E1 component: 141790089, ogdhl (141795106), ogdhb (141805346). Then: 3-Carboxy-1-hydroxypropyl-ThPP + Enzyme N6-(lipoyl)lysine <=> [Dihydrolipoyllysine-residue succinyltransferase] S-succinyldihydrolipoyllysine + Thiamin diphosphate (R03316, EC 1.2.4.2). Catalysed by 2-oxoglutarate dehydrogenase E1 component: 141790089, ogdhl, ogdhb. Alternatively: 2-Oxoglutarate + Enzyme N6-(lipoyl)lysine <=> [Dihydrolipoyllysine-residue succinyltransferase] S-succinyldihydrolipoyllysine + CO2 (R01700, EC 1.2.4.2). Catalysed by 2-oxoglutarate dehydrogenase E1 component: 141790089, ogdhl, ogdhb.
(5) [Dihydrolipoyllysine-residue succinyltransferase] S-succinyldihydrolipoyllysine <=> Succinyl-CoA + Enzyme N6-(dihydrolipoyl)lysine. Succinyl-CoA + Enzyme N6-(dihydrolipoyl)lysine <=> CoA + [Dihydrolipoyllysine-residue succinyltransferase] S-succinyldihydrolipoyllysine (R02570, EC 2.3.1.61). Catalysed by 2-oxoglutarate dehydrogenase E2 component (dihydrolipoamide succinyltransferase): 141801494, dlst (141807056).
(6) Enzyme N6-(dihydrolipoyl)lysine <=> Enzyme N6-(lipoyl)lysine. Enzyme N6-(dihydrolipoyl)lysine + NAD+ <=> Enzyme N6-(lipoyl)lysine + NADH + H+ (R07618, EC 1.8.1.4). Catalysed by dihydrolipoyl dehydrogenase: dld (141796592).
(7) Succinyl-CoA <=> Succinate. GTP + Succinate + CoA <=> GDP + Orthophosphate + Succinyl-CoA (R00432, EC 6.2.1.4). Catalysed by succinyl-CoA synthetase alpha subunit: suclg1 (141787174); succinyl-CoA synthetase beta subunit: suclg2 (141798734), sucla2 (141808716). Alternatively: ITP + Succinate + CoA <=> IDP + Orthophosphate + Succinyl-CoA (R00727, EC 6.2.1.4). Catalysed by succinyl-CoA synthetase alpha subunit: suclg1; succinyl-CoA synthetase beta subunit: suclg2, sucla2.
(8) Succinate <=> Fumarate. Quinone + Succinate <=> Hydroquinone + Fumarate (R02164, EC 1.3.5.1). Catalysed by succinate dehydrogenase (ubiquinone) flavoprotein subunit: sdha (141800326); succinate dehydrogenase (ubiquinone) iron-sulfur subunit: sdhb (141796915), 141799458; succinate dehydrogenase (ubiquinone) cytochrome b560 subunit: sdhc (141804441); succinate dehydrogenase (ubiquinone) membrane anchor subunit: sdhdb (141798191).
(9) Fumarate <=> (S)-Malate. (S)-Malate <=> Fumarate + H2O (R01082, EC 4.2.1.2). Catalysed by fumarate hydratase, class II: fh (141789164).
(10) (S)-Malate <=> Oxaloacetate. (S)-Malate + NAD+ <=> Oxaloacetate + NADH + H+ (R00342, EC 1.1.1.37). Catalysed by malate dehydrogenase: mdh1ab (141795141), 141809385; malate dehydrogenase: mdh2 (141800737).

[Pyruvate oxidation, pyruvate => acetyl-CoA (module M00307, complete in this genome)]
(1) Pyruvate + Thiamin diphosphate => 2-(alpha-Hydroxyethyl)thiamine diphosphate. Pyruvate + Thiamin diphosphate <=> 2-(alpha-Hydroxyethyl)thiamine diphosphate + CO2 (R00014, EC 1.2.4.1). Catalysed by pyruvate dehydrogenase E1 component subunit alpha: pdha1a (141792106), 141807513; pyruvate dehydrogenase E1 component subunit beta: pdhb (141798920).
(2) 2-(alpha-Hydroxyethyl)thiamine diphosphate + Enzyme N6-(lipoyl)lysine <=> [Dihydrolipoyllysine-residue acetyltransferase] S-acetyldihydrolipoyllysine + Thiamin diphosphate (R03270, EC 1.2.4.1). Catalysed by pyruvate dehydrogenase E1 component subunit alpha: pdha1a, 141807513; pyruvate dehydrogenase E1 component subunit beta: pdhb.
(3) [Dihydrolipoyllysine-residue acetyltransferase] S-acetyldihydrolipoyllysine <=> Acetyl-CoA + Enzyme N6-(dihydrolipoyl)lysine. Acetyl-CoA + Enzyme N6-(dihydrolipoyl)lysine <=> CoA + [Dihydrolipoyllysine-residue acetyltransferase] S-acetyldihydrolipoyllysine (R02569, EC 2.3.1.12). Catalysed by pyruvate dehydrogenase E2 component (dihydrolipoyllysine-residue acetyltransferase): dlat (141791433).
  Alternative to steps 1-3: Pyruvate => Acetyl-CoA. Pyruvate + CoA + NAD+ <=> Acetyl-CoA + CO2 + NADH + H+ (R00209, EC 1.2.1.104). Catalysed by pyruvate dehydrogenase E1 component subunit alpha: pdha1a, 141807513; pyruvate dehydrogenase E1 component subunit beta: pdhb; dihydrolipoyl dehydrogenase: dld; pyruvate dehydrogenase E2 component (dihydrolipoyllysine-residue acetyltransferase): dlat.
(4) Enzyme N6-(dihydrolipoyl)lysine <=> Enzyme N6-(lipoyl)lysine. Reaction R07618 (dld), as in step 6 of module M00009.

[Further reactions]
  Acetyl-CoA + Oxaloacetate <=> Citrate. ATP + Citrate + CoA <=> ADP + Orthophosphate + Acetyl-CoA + Oxaloacetate (R00352, EC 2.3.3.8). Catalysed by ATP citrate (pro-S)-lyase: 141785193, aclya (141809513).
  Oxaloacetate => Phosphoenolpyruvate. GTP + Oxaloacetate <=> GDP + Phosphoenolpyruvate + CO2 (R00431, EC 4.1.1.32). Catalysed by phosphoenolpyruvate carboxykinase (GTP): pck1 (141791953), pck2 (141807621).
  Oxaloacetate => Phosphoenolpyruvate. ITP + Oxaloacetate <=> IDP + Phosphoenolpyruvate + CO2 (R00726, EC 4.1.1.32). Catalysed by phosphoenolpyruvate carboxykinase (GTP): pck1, pck2.
  Pyruvate => Oxaloacetate. ATP + Pyruvate + HCO3- <=> ADP + Orthophosphate + Oxaloacetate (R00344, EC 6.4.1.1). Catalysed by pyruvate carboxylase: pcxb (141811295).

[Modules complete in this genome]
  Citrate cycle, first carbon oxidation, oxaloacetate => 2-oxoglutarate (M00010)
  Citrate cycle, second carbon oxidation, 2-oxoglutarate => oxaloacetate (M00011)
  Gluconeogenesis, oxaloacetate => fructose-6P (M00003)
  Citrate cycle (TCA cycle, Krebs cycle) (M00009)
  Pyruvate oxidation, pyruvate => acetyl-CoA (M00307)
